DTTP biosynthesis in Flavobacterium xanthum

Class: Pyrimidine metabolism. Proteins placed by automatic annotation (unreviewed entries).

Member: thymidylate synthase (EC 2.1.1.45). Genes: thyA (SAMN05443669_101019, A0A1M7BW13)
  dUMP + (6R)-5,10-methylene-5,6,7,8-tetrahydrofolate = 7,8-dihydrofolate + dTMP [RHEA:12104]
